Complex: Predicted complex ABHD10-HSFY1-METTL2A-NDUFS1 and others
Organism: Homo sapiens
Complex Portal accession: CPX-12358

Components:
- NDUFS1 (NADH-ubiquinone oxidoreductase 75 kDa subunit, mitochondrial, UniProt P28331)
- METTL2A (tRNA N(3)-cytidine methyltransferase METTL2A, UniProt Q96IZ6)
- HSFY1 (Heat shock transcription factor, Y-linked, UniProt Q96LI6)
- ZMAT2 (Zinc finger matrin-type protein 2, UniProt Q96NC0)
- ABHD10 (Palmitoyl-protein thioesterase ABHD10, mitochondrial, UniProt Q9NUJ1)

hu.MAP: huMAP3_12412.1
Evidence: machine learning method evidence used in automatic assertion (ECO:0008004)